Pathway: Monobactam biosynthesis - Pantoea dispersa
KEGG pathway pdip00261
Organism: Pantoea dispersa (Prokaryotes > Bacteria > Enterobacteria > Pantoea)
The steps and any description are KEGG's general ones. This genome's genes are matched to them by orthology.
Only part of this genome's gene assignments is listed here.
Class: Metabolism > Biosynthesis of other secondary metabolites

[Reactions]
- L-Aspartate => 4-Phospho-L-aspartate. ATP + L-Aspartate <=> ADP + 4-Phospho-L-aspartate (R00480, EC 2.7.2.4). Catalysed by aspartate kinase: lysC (KFZ74_18335); bifunctional aspartokinase / homoserine dehydrogenase 1: thrA (KFZ74_03740).
- Sulfate => Adenylyl sulfate. ATP + Sulfate <=> Diphosphate + Adenylyl sulfate (R00529, EC 2.7.7.4). Catalysed by sulfate adenylyltransferase subunit 1: cysN (KFZ74_04530); sulfate adenylyltransferase subunit 2: cysD (KFZ74_04525).
- (2S,4S)-4-Hydroxy-2,3,4,5-tetrahydrodipicolinate => 2,3,4,5-Tetrahydrodipicolinate. 2,3,4,5-Tetrahydrodipicolinate + NAD+ + H2O <=> (2S,4S)-4-Hydroxy-2,3,4,5-tetrahydrodipicolinate + NADH + H+ (R04198, EC 1.17.1.8). Catalysed by 4-hydroxy-tetrahydrodipicolinate reductase: dapB (KFZ74_16750).
- (2S,4S)-4-Hydroxy-2,3,4,5-tetrahydrodipicolinate => 2,3,4,5-Tetrahydrodipicolinate. 2,3,4,5-Tetrahydrodipicolinate + NADP+ + H2O <=> (2S,4S)-4-Hydroxy-2,3,4,5-tetrahydrodipicolinate + NADPH + H+ (R04199, EC 1.17.1.8). Catalysed by 4-hydroxy-tetrahydrodipicolinate reductase: dapB.

[Other genes on the map]
- asd (KFZ74_18320): aspartate-semialdehyde dehydrogenase [K00133; EC 1.2.1.11]
